Organism: Chlorocebus sabaeus
Source: Rat Genome Database Pathway Ontology annotations
Evidence codes: ISO sequence orthology

Genes annotated directly: ISO from SMPDB (13):
- ARG1 (arginase 1)
- ASL (argininosuccinate lyase)
- ASS1 (argininosuccinate synthase 1)
- CPS1 (carbamoyl-phosphate synthase 1)
- GLS2 (glutaminase 2)
- GLUD1 (glutamate dehydrogenase 1)
- GOT2 (glutamic-oxaloacetic transaminase 2)
- GPT (glutamic--pyruvic transaminase)
- OTC (ornithine transcarbamylase)
- SLC1A4 (solute carrier family 1 member 4)
- SLC1A5 (solute carrier family 1 member 5)
- SLC25A12 (solute carrier family 25 member 12)
- SLC25A15 (solute carrier family 25 member 15)

Pathway: citrullinemia pathway
The condition represents a group of disorders due to argininosuccinate synthase deficiency. The enzyme is a component of the urea cycle pathway.
Identifier: PW:0002143
Synonyms: citrullinemia disease pathway
Parent terms: is a inborn error of urea cycle pathway
